Organism: Oryza sativa Kitaake
Source: MapMan bin assignment (PLAZA 5.0)

Chlorophyllase (2):
OsKitaake02g127100, OsKitaake10g098900

Dephytylase (1):
OsKitaake05g164100

7-hydroxymethyl a reductase (1):
OsKitaake04g076200

B reductase complex (2):
OsKitaake01g089200, OsKitaake03g275900

PAO-phyllobilin pathway (7):
OsKitaake06g149600, OsKitaake09g175300, OsKitaake04g321800, OsKitaake10g081400, OsKitaake10g081500, OsKitaake03g038000, OsKitaake10g081300

MapMan bin: Coenzyme metabolism > chlorophyll metabolism > chlorophyll catabolism
Identifier: 7.13.2
Parent bin: Coenzyme metabolism > chlorophyll metabolism
Child terms with annotated genes: Coenzyme metabolism > chlorophyll metabolism > chlorophyll catabolism > chlorophyllase (CLH) (2); Coenzyme metabolism > chlorophyll metabolism > chlorophyll catabolism > chlorophyll dephytylase (CLD) (1); Coenzyme metabolism > chlorophyll metabolism > chlorophyll catabolism > 7-hydroxymethyl chlorophyll(ide) a reductase (HCAR) (1); Coenzyme metabolism > chlorophyll metabolism > chlorophyll catabolism > chlorophyll b reductase complex (2); Coenzyme metabolism > chlorophyll metabolism > chlorophyll catabolism > PAO-phyllobilin pathway (7)
